Urate degradation in Penicillium nalgiovense

Class: Purine metabolism. Proteins placed by automatic annotation (unreviewed entries).

Sub-pathway: (S)-allantoin from urate
Step 1 of 3: factor independent urate hydroxylase (EC 1.7.3.3). Genes: PENNAL_c0039G06004 (A0A1V6Y2S6)
  urate + O2 + H2O = 5-hydroxyisourate + H2O2 [RHEA:21368]
